Glycerophospholipid metabolism in Amycolatopsis decaplanina DSM 44594

Class: Membrane lipid metabolism. Proteins placed by automatic annotation (unreviewed entries).

Member: glycerol-3-phosphate dehydrogenase [NAD(P)(+)] (EC 1.1.1.94); glycerol-3-phosphate dehydrogenase (NAD(+)) (EC 1.1.1.8). Genes: gpsA (H074_18078, M2ZC85)
  sn-glycerol 3-phosphate + NAD(+) = dihydroxyacetone phosphate + NADH + H(+) [RHEA:11092]
  sn-glycerol 3-phosphate + NADP(+) = dihydroxyacetone phosphate + NADPH + H(+) [RHEA:11096]
